EMBL GEMs Pseudomonas psychrotolerans PRS08 11306: Central Metabolism
Organism: Pseudomonas psychrotolerans PRS08 11306
4 reactions and 7 genes.
The model file names no subsystems; reactions are grouped by the subsystem or pathway that their identifiers have in BiGG, VMH, KEGG or MetaCyc, so a group may be only a fragment of its pathway.

- FAD + Glycerol 3-phosphate → Dihydroxyacetone phosphate + FADH2 in the cytosol. Glycerol-3-phosphate dehydrogenase (FAD) (EC 1.1.99.5), encoded by WP_074528501.1 or WP_074529708.1.
- H+ + NADPH + Succinic semialdehyde ⇌ Gamma-hydroxybutyrate + NADP+ in the cytosol. Gamma-hydroxybutyrate dehydrogenase (NADPH) (EC 1.1.1.-, 1.1.1.), encoded by WP_074528352.1.
- Myo-Inositol + NAD+ → H+ + NADH + 2-Inosose in the cytosol. Inositol 2-dehydrogenase (EC 1.1.1.18), encoded by WP_074529203.1 or WP_074529205.1.
- Acetoacetate + Succinyl-CoA → Acetoacetyl-CoA + Succinate in the cytosol. 3-oxoacid CoA-transferase (Succinyl-CoA: acetoacetate) (EC 2.8.3.5), encoded by WP_058773972.1 or WP_074529692.1 or (WP_058773972.1 and WP_074529692.1).